L-homocysteine biosynthesis in Actinosynnema mirum DSM 43827

Class: Amino-acid biosynthesis. Proteins placed by automatic annotation (unreviewed entries).

Sub-pathway: L-homocysteine from S-adenosyl-L-homocysteine
Step 1 of 1: adenosylhomocysteinase (EC 3.13.2.1). Genes: ahcY (Amir_3102, C6W7Z5), ahcY (Amir_6321, C6WJ47)
  S-adenosyl-L-homocysteine + H2O = L-homocysteine + adenosine [RHEA:21708]
